A KEGG organism pathway
Organism: Leptotrichia wadei (Prokaryotes > Bacteria > Fusobacteriota > Leptotrichia)
Derived from the reference map by orthology, which does not show that the pathway is active here.
Only part of this genome's gene assignments is listed here.

Genes:
* JCM16777_0859: NAD-dependent DNA ligase [K01972; EC 6.5.1.2]
* JCM16777_0631: replicative DNA helicase [K02314; EC 5.6.2.3]
* dnaG (JCM16777_1805): DNA primase [K02316; EC 2.7.7.101]
* dnaE (JCM16777_1701): DNA polymerase III subunit alpha [K02337; EC 2.7.7.7]
* dnaN (JCM16777_1358): DNA polymerase III subunit beta [K02338; EC 2.7.7.7]
* JCM16777_1607: DNA polymerase III subunit delta [K02340; EC 2.7.7.7]
* JCM16777_1845: ATPase [K02341; EC 2.7.7.7]
* JCM16777_1051: exonuclease RNase T and DNA polymerase III [K02342; EC 2.7.7.7]
* JCM16777_0629: DNA polymerase III subunits gamma and tau [K02343; EC 2.7.7.7]
* rnhB (JCM16777_1203): ribonuclease HII [K03470; EC 3.1.26.4]
* polC (JCM16777_1690): DNA polymerase III PolC-type [K03763; EC 2.7.7.7]

The pathway described above: DNA replication - Leptotrichia wadei
KEGG pathway lwd03030
Class: Genetic Information Processing > Replication and repair

A complex network of interacting proteins and enzymes is required for DNA replication. Generally, DNA replication follows a multistep enzymatic pathway. At the DNA replication fork, a DNA helicase (DnaB or MCM complex) precedes the DNA synthetic machinery and unwinds the duplex parental DNA in cooperation with the SSB or RPA. On the leading strand, replication occurs continuously in a 5 to 3 direction, whereas on the lagging strand, DNA replication occurs discontinuously by synthesis and joining of short Okazaki fragments. In prokaryotes, the leading strand replication apparatus consists of a DNA polymerase (pol III core), a sliding clamp (beta), and a clamp loader (gamma delta complex). The DNA primase (DnaG) is needed to form RNA primers. Normally, during replication of the lagging-strand DNA template, an RNA primer is removed either by an RNase H or by the 5 to 3 exonuclease activity of DNA pol I, and the DNA ligase joins the Okazaki fragments. In eukaryotes, three DNA polymerases (alpha, delta, and epsilon) have been identified. DNA primase forms a permanent complex with DNA polymerase alpha. PCNA and RFC function as a clamp and a clamp loader. FEN 1 and RNase H1 remove the RNA from the Okazaki fragments and DNA ligase I joins the DNA.
